Organism: Kineococcus rhizosphaerae. Proteins placed by automatic annotation (unreviewed entries).

Sub-pathway: L-valine from pyruvate
Step 1 of 4: acetolactate synthase (EC 2.2.1.6). Genes: CLV37_112127 (A0A2T0QZ73), CLV37_112126 (A0A2T0QZ76)
  2 pyruvate + H(+) = (2S)-2-acetolactate + CO2 [RHEA:25249]
Step 2 of 4: ketol-acid reductoisomerase (NADP(+)) (EC 1.1.1.86); ketol-acid reductoisomerase [NAD(P)(+)] (EC 1.1.1.383). Genes: ilvC (CLV37_112128, A0A2T0QZ81)
  (2R)-2,3-dihydroxy-3-methylbutanoate + NADP(+) = (2S)-2-acetolactate + NADPH + H(+) [RHEA:22068]
  (2R,3R)-2,3-dihydroxy-3-methylpentanoate + NADP(+) = (S)-2-ethyl-2-hydroxy-3-oxobutanoate + NADPH + H(+) [RHEA:13493]
Step 3 of 4: dihydroxy-acid dehydratase (EC 4.2.1.9). Genes: ilvD (CLV37_101415, A0A2T0RAL4)
  (2R)-2,3-dihydroxy-3-methylbutanoate = 3-methyl-2-oxobutanoate + H2O [RHEA:24809]
  (2R,3R)-2,3-dihydroxy-3-methylpentanoate = (S)-3-methyl-2-oxopentanoate + H2O [RHEA:27694]
Step 3 of 4: dihydroxy-acid dehydratase (EC 4.2.1.9). Genes: ilvD (CLV37_112125, A0A2T0QZE7)
  (2R,3R)-2,3-dihydroxy-3-methylpentanoate = (S)-3-methyl-2-oxopentanoate + H2O [RHEA:27694]
  (2R)-2,3-dihydroxy-3-methylbutanoate = 3-methyl-2-oxobutanoate + H2O [RHEA:24809]
Step 4 of 4: branched-chain-amino-acid transaminase (EC 2.6.1.42). Genes: CLV37_102320 (A0A2T0R861)
  L-isoleucine + 2-oxoglutarate = (S)-3-methyl-2-oxopentanoate + L-glutamate [RHEA:24801]
  L-valine + 2-oxoglutarate = 3-methyl-2-oxobutanoate + L-glutamate [RHEA:24813]
  L-leucine + 2-oxoglutarate = 4-methyl-2-oxopentanoate + L-glutamate [RHEA:18321]

Pathway: L-valine biosynthesis (amino-acid biosynthesis) in Kineococcus rhizosphaerae.
